One subsystem of EMBL GEMs Halanaerobium congolense WG6, a genome-scale metabolic model of Halanaerobium congolense WG6: 80 reactions and 41 genes.
The model file names no subsystems; reactions are grouped by the subsystem or pathway that their identifiers have in BiGG, VMH, KEGG or MetaCyc, so a group may be only a fragment of its pathway.

1. Adenylate kinase, EC 2.7.4.3
   AMP + ATP <=> 2 ADP  (cytosol)
   Genes: C7954_RS07235

2. Adentylate kinase (GTP), EC 2.7.4.4
   AMP + GTP <=> ADP + GDP  (cytosol)
   Genes: gmk

3. Ap4A synthetase, EC 2.7.7
   2 ATP + H+ => P1,P4-Bis(5'-adenosyl) tetraphosphate + Diphosphate  (cytosol)
   Genes: WP_089656125.1

4. Ap4A hydrolase, EC 3.6.1.41
   P1,P4-Bis(5'-adenosyl) tetraphosphate + H2O => 2 ADP + 2 H+  (cytosol)
   Genes: WP_073158895.1 or WP_089656105.1

5. ATP amine hydrolysis (spontaneous), EC 3.5.4.18
   ATP + H+ + H2O => ITP + Ammonium  (cytosol)
   Genes: none (spontaneous)

6. Nucleoside-triphosphatase (ITP), EC 3.6.1.5
   H2O + ITP => H+ + IDP + Phosphate  (cytosol)
   Genes: WP_073156123.1 or rsgA

7. Nucleoside triphosphate pyrophosphorylase (itp), EC 3.6.1.8
   H2O + ITP => H+ + IMP + Diphosphate  (cytosol)
   Genes: C7954_RS01450 or mazG

8. 5'-nucleotidase (IMP), EC 3.1.3.5
   H2O + IMP => Inosine + Phosphate  (cytosol)
   Genes: C7954_RS02520

9. Purine-nucleoside phosphorylase (Inosine), EC 2.4.2.15
   Inosine + Phosphate <=> Hypoxanthine + Alpha-D-Ribose 1-phosphate  (cytosol)
   Genes: WP_089655070.1 or WP_089716797.1

10. Hypoxanthine phosphoribosyltransferase (Hypoxanthine), EC 2.4.2.8
   Hypoxanthine + 5-Phospho-alpha-D-ribose 1-diphosphate => IMP + Diphosphate  (cytosol)
   Genes: hpt

11. Purine-nucleoside phosphorylase (Deoxyinosine), EC 2.4.2.4
   Deoxyinosine + Phosphate <=> 2-Deoxy-D-ribose 1-phosphate + Hypoxanthine  (cytosol)
   Genes: WP_089655070.1 or WP_089716797.1

12. Deoxyuridine phosphorylase, EC 2.4.2.4
   Deoxyuridine + Phosphate <=> 2-Deoxy-D-ribose 1-phosphate + Uracil  (cytosol)
   Genes: WP_089655070.1 or WP_089655071.1

13. Purine-nucleoside phosphorylase (Deoxyadenosine), EC 2.4.2.1
   Deoxyadenosine + Phosphate <=> 2-Deoxy-D-ribose 1-phosphate + Adenine  (cytosol)
   Genes: WP_089655070.1 or WP_089716797.1

14. Purine-nucleoside phosphorylase (Deoxyguanosine), EC 2.4.2.4
   Deoxyguanosine + Phosphate <=> 2-Deoxy-D-ribose 1-phosphate + Guanine  (cytosol)
   Genes: WP_089655070.1 or WP_089716797.1

15. Thymidine phosphorylase, EC 2.4.2.4
   Phosphate + Thymidine <=> 2-Deoxy-D-ribose 1-phosphate + Thymine  (cytosol)
   Genes: WP_089655071.1

16. Guanine phosphoribosyltransferase, EC 2.4.2.8
   Guanine + 5-Phospho-alpha-D-ribose 1-diphosphate => GMP + Diphosphate  (cytosol)
   Genes: C7954_RS07620 or hpt

17. Guanylate kinase (GMP:ATP), EC 2.7.4.8
   ATP + GMP <=> ADP + GDP  (cytosol)
   Genes: gmk

18. 5'-nucleotidase (GMP), EC 3.1.3.5
   GMP + H2O => Guanosine + Phosphate  (cytosol)
   Genes: C7954_RS02520

19. Purine-nucleoside phosphorylase (Guanosine), EC 2.4.2.15
   Guanosine + Phosphate <=> Guanine + Alpha-D-Ribose 1-phosphate  (cytosol)
   Genes: WP_089655070.1 or WP_089716797.1

20. Purine-nucleoside phosphorylase (Adenosine), EC 2.4.2.1
   Adenosine + Phosphate <=> Adenine + Alpha-D-Ribose 1-phosphate  (cytosol)
   Genes: WP_089655070.1 or WP_089716797.1

21. Adenine phosphoribosyltransferase, EC 2.4.2.8
   Adenine + 5-Phospho-alpha-D-ribose 1-diphosphate => AMP + Diphosphate  (cytosol)
   Genes: C7954_RS07620

22. Purine-nucleoside phosphorylase (Xanthosine), EC 2.4.2.1
   Phosphate + Xanthosine <=> Alpha-D-Ribose 1-phosphate + Xanthine  (cytosol)
   Genes: WP_089655070.1 or WP_089716797.1

23. Pyrimidine-nucleoside phosphorylase (uracil), EC 2.4.2.3
   Phosphate + Uridine <=> Alpha-D-Ribose 1-phosphate + Uracil  (cytosol)
   Genes: WP_089655071.1

24. Uracil phosphoribosyltransferase, EC 2.4.2.9
   5-Phospho-alpha-D-ribose 1-diphosphate + Uracil => Diphosphate + UMP  (cytosol)
   Genes: WP_089716723.1 or WP_089716868.1

25. 5'-nucleotidase (UMP), EC 3.1.3.5
   H2O + UMP => Phosphate + Uridine  (cytosol)
   Genes: C7954_RS02520

26. Uridine kinase  ATPUridine, EC 2.7.1.48
   ATP + Uridine => ADP + H+ + UMP  (cytosol)
   Genes: udk or WP_089716454.1

27. UMP kinase, EC 2.7.4.4
   ATP + UMP <=> ADP + UDP  (cytosol)
   Genes: pyrH or WP_089716461.1

28. Uridine kinase (GTP:Uridine), EC 2.7.1.48
   GTP + Uridine => GDP + H+ + UMP  (cytosol)
   Genes: udk or WP_089716454.1

29. Cytosine deaminase, EC 3.5.4.1
   Cytosine + H+ + H2O => Ammonium + Uracil  (cytosol)
   Genes: WP_089716746.1

30. Cytidylate kinase (CMP), EC 2.7.4.25
   ATP + CMP <=> ADP + CDP  (cytosol)
   Genes: WP_089716461.1

31. Ribonucleoside-diphosphate reductase (CDP), EC 1.17.4.1
   CDP + Reduced thioredoxin => DCDP + H2O + Oxidized thioredoxin  (cytosol)
   Genes: WP_089716728.1

32. Cytidylate kinase (dCMP), EC 2.7.4.25
   ATP + DCMP <=> ADP + DCDP  (cytosol)
   Genes: WP_089716461.1

33. Diguanylate cyclase
   2 GTP => 2 Diphosphate + Cyclic diguanosine monophosphate  (cytosol)
   Genes: WP_073157308.1 or WP_073158869.1 or WP_089716920.1 or WP_089716922.1 or WP_089716998.1 or WP_089717060.1

34. GTP amine hydrolysis (spontaneous)
   GTP + H+ + H2O => Ammonium + XTP  (cytosol)
   Genes: none (spontaneous)

35. Nucleoside triphosphate pyrophosphorylase (xtp), EC 3.6.1.66
   H2O + XTP => H+ + Diphosphate + Xanthosine 5'-phosphate  (cytosol)
   Genes: C7954_RS01450

36. 5'-nucleotidase (XMP), EC 3.1.3.5
   H2O + Xanthosine 5'-phosphate => Phosphate + Xanthosine  (cytosol)
   Genes: C7954_RS02520

37. Linear diguanylate phosphodiesterase
   H2O + 5-Phosphoguanylyl(3->5)guanosine => 2 GMP + H+  (cytosol)

38. Nicotinate-nucleotide adenylyltransferase, EC 2.7.7.18
   ATP + H+ + Nicotinate D-ribonucleotide <=> Deamino-NAD+ + Diphosphate  (cytosol)
   Genes: nadD

39. 5'-nucleotidase (CMP), EC 3.1.3.91
   CMP + H2O => Cytidine + Phosphate  (cytosol)
   Genes: C7954_RS02520

40. Cytidine deaminase, EC 3.5.4.5
   Cytidine + H+ + H2O => Ammonium + Uridine  (cytosol)
   Genes: WP_089717027.1

41. ATP:cytidine 5'-phosphotransferase, EC 2.7.1.48
   ATP + Cytidine => ADP + CMP + H+  (cytosol)
   Genes: udk

42. Cytidine kinase (GTP), EC 2.7.1.48
   Cytidine + GTP => CMP + GDP + H+  (cytosol)
   Genes: udk or WP_089716454.1

43. 5'-nucleotidase (AMP), EC 3.1.3.5
   AMP + H2O => Adenosine + Phosphate  (cytosol)
   Genes: C7954_RS02520

44. Nucleoside-triphosphatase (GTP), EC 3.6.5.6
   GTP + H2O => GDP + H+ + Phosphate  (cytosol)
   Genes: WP_073156123.1 or rsgA

45. Nucleoside-triphosphatase (CTP), EC 3.6.1.5
   CTP + H2O => CDP + H+ + Phosphate  (cytosol)
   Genes: WP_073156123.1 or rsgA

46. Nucleoside triphosphate pyrophosphorylase (gtp), EC 3.6.1.8
   GTP + H2O => GMP + H+ + Diphosphate  (cytosol)
   Genes: mazG

47. Nucleoside triphosphate pyrophosphorylase (ctp), EC 3.6.1.8
   CTP + H2O => CMP + H+ + Diphosphate  (cytosol)
   Genes: mazG

48. Nucleoside triphosphate pyrophosphorylase (atp), EC 3.6.1.8
   ATP + H2O => AMP + H+ + Diphosphate  (cytosol)
   Genes: mazG

49. Nucleoside triphosphate pyrophosphorylase (utp), EC 3.6.1.8
   H2O + UTP => H+ + Diphosphate + UMP  (cytosol)
   Genes: mazG

50. Ribonucleoside-diphosphate reductase (ADP), EC 1.17.4.1
   ADP + Reduced thioredoxin => DADP + H2O + Oxidized thioredoxin  (cytosol)
   Genes: WP_089716728.1

51. Deoxyadenylate kinase, EC 2.7.4.3
   ATP + DAMP <=> ADP + DADP  (cytosol)
   Genes: C7954_RS07235 or WP_089716683.1

52. Ribonucleoside-diphosphate reductase (GDP), EC 1.17.4.1
   GDP + Reduced thioredoxin => DGDP + H2O + Oxidized thioredoxin  (cytosol)
   Genes: WP_089716728.1

53. Deoxyguanylate kinase (dGMP:ATP), EC 2.7.4.8
   ATP + DGMP <=> ADP + DGDP  (cytosol)
   Genes: gmk

54. Ribonucleoside-diphosphate reductase (UDP), EC 1.17.4.1
   Reduced thioredoxin + UDP => DUDP + H2O + Oxidized thioredoxin  (cytosol)
   Genes: WP_089716728.1

55. Uridylate kinase (dUMP), EC 2.7.4.9
   ATP + DUMP <=> ADP + DUDP  (cytosol)
   Genes: pyrH or WP_089716461.1

56. Ribonucleoside triphosphate reductase  ATP, EC 1.17.4.2
   ATP + Reduced thioredoxin => DATP + H2O + Oxidized thioredoxin  (cytosol)
   Genes: WP_089716359.1

57. DATP amine hydrolysis (spontaneous)
   DATP + H+ + H2O => DITP + Ammonium  (cytosol)
   Genes: none (spontaneous)

58. Nucleoside triphosphate pyrophosphorylase (ditp), EC 3.6.1.66
   DITP + H2O => DIMP + H+ + Diphosphate  (cytosol)
   Genes: C7954_RS01450 or mazG

59. 5'-nucleotidase (dIMP)
   DIMP + H2O => Deoxyinosine + Phosphate  (cytosol)

60. Nucleoside triphosphate pyrophosphorylase (datp), EC 3.6.1.19
   DATP + H2O => DAMP + H+ + Diphosphate  (cytosol)
   Genes: mazG

61. 5'-nucleotidase (dAMP), EC 3.1.3.89
   DAMP + H2O => Deoxyadenosine + Phosphate  (cytosol)
   Genes: C7954_RS02520

62. Ribonucleoside triphosphate reductase  GTP, EC 1.17.4.2
   GTP + Reduced thioredoxin => DGTP + H2O + Oxidized thioredoxin  (cytosol)
   Genes: WP_089716359.1

63. Nucleoside triphosphate pyrophosphorylase (dgtp), EC 3.6.1.19
   DGTP + H2O => DGMP + H+ + Diphosphate  (cytosol)
   Genes: mazG

64. 5'-nucleotidase (dGMP), EC 3.1.3.89
   DGMP + H2O => Deoxyguanosine + Phosphate  (cytosol)
   Genes: C7954_RS02520

65. Nucleoside triphosphate tripolyhydrolase, EC 3.1.5.1
   DGTP + H2O => Deoxyguanosine + Inorganic triphosphate  (cytosol)
   Genes: WP_073159190.1

66. Ribonucleoside triphosphate reductase  CTP, EC 1.17.4.2
   CTP + Reduced thioredoxin => DCTP + H2O + Oxidized thioredoxin  (cytosol)
   Genes: WP_089716359.1

67. DCTP deaminase, EC 3.5.4.13
   DCTP + H+ + H2O => DUTP + Ammonium  (cytosol)
   Genes: dcd or WP_089717459.1

68. DUTP diphosphatase, EC 3.6.1.23
   DUTP + H2O => DUMP + H+ + Diphosphate  (cytosol)
   Genes: mazG or C7954_RS07505 or WP_089716617.1

69. 5'-nucleotidase (dUMP), EC 3.1.3.89
   DUMP + H2O => Deoxyuridine + Phosphate  (cytosol)
   Genes: C7954_RS02520

70. Deoxyuridine kinase (ATP:Deoxyuridine), EC 2.7.1.21
   ATP + Deoxyuridine => ADP + DUMP + H+  (cytosol)
   Genes: WP_073158559.1

71. Thymidylate synthase, EC 2.1.1.45
   DUMP + 5,10-Methylenetetrahydrofolate => 7,8-Dihydrofolate + DTMP  (cytosol)
   Genes: WP_073155373.1

72. DTMP kinase, EC 2.7.4.9
   ATP + DTMP <=> ADP + DTDP  (cytosol)
   Genes: WP_089716743.1

73. Nucleoside-diphosphate kinase (ATP:dTDP), EC 2.7.4.6
   ATP + DTDP <=> ADP + DTTP  (cytosol)

74. Nucleoside triphosphate pyrophosphorylase (dttp), EC 3.6.1.19
   DTTP + H2O => DTMP + H+ + Diphosphate  (cytosol)
   Genes: mazG or C7954_RS07505

75. 5'-nucleotidase (dTMP), EC 3.1.3.89
   DTMP + H2O => Phosphate + Thymidine  (cytosol)
   Genes: C7954_RS02520

76. Thymidine kinase (ATP:thymidine), EC 2.7.1.21
   ATP + Thymidine => ADP + DTMP + H+  (cytosol)
   Genes: WP_073158559.1

77. Nucleoside triphosphate pyrophosphorylase (dctp), EC 3.6.1.65
   DCTP + H2O => DCMP + H+ + Diphosphate  (cytosol)
   Genes: mazG or C7954_RS07505

78. 5'-nucleotidase (dCMP), EC 3.1.3.89
   DCMP + H2O => Deoxycytidine + Phosphate  (cytosol)
   Genes: C7954_RS02520

79. Deoxycytidine deaminase, EC 3.5.4.5
   Deoxycytidine + H+ + H2O => Deoxyuridine + Ammonium  (cytosol)
   Genes: WP_089717027.1

80. Ribonucleoside triphosphate reductase  UTP, EC 1.17.4.2
   Reduced thioredoxin + UTP => DUTP + H2O + Oxidized thioredoxin  (cytosol)
   Genes: WP_089716359.1

Subsystem: Nucleotide Salvage Pathway